KBase model GCF_000015225.1: Tryptophan metabolism
Organism: Thermofilum pendens Hrk 5
4 reactions and 1 gene.
The model file names no subsystems; reactions are grouped by the subsystem or pathway that their identifiers have in BiGG, VMH, KEGG or MetaCyc, so a group may be only a fragment of its pathway.

- H2O + Indole-3-acetamide -> NH3 + Indoleacetate in the cytosol. Indole-3-acetamide amidohydrolase (EC 3.5.1.4), encoded by TPEN_RS06320.
- L-Alanine + H+ + Anthranilate -> H2O + L-Kynurenine in the cytosol. L-Kynurenine hydrolase (EC 3.7.1.3), no gene assigned.
- Formate + H+ + L-Kynurenine -> H2O + N-Formylkynurenine in the cytosol. N-Formyl-L-kynurenine amidohydrolase (EC 3.5.1.9), no gene assigned.
- N-Formylkynurenine -> O2 + L-Tryptophan in the cytosol. L-tryptophan:oxygen 2,3-oxidoreductase (decyclizing) (EC 1.13.11.11, 1.13.11.52), no gene assigned.